One subsystem of EMBL GEMs Prevotella fusca JCM 17724 W1435, a genome-scale metabolic model of Prevotella fusca JCM 17724 W1435: 3 reactions and 5 genes.
The model file names no subsystems; reactions are grouped by the subsystem or pathway that their identifiers have in BiGG, VMH, KEGG or MetaCyc, so a group may be only a fragment of its pathway.

- H2O + L-Prolinylglycine => Glycine + L-Proline in the cytosol. Aminopeptidase (pro-gly), encoded by WP_025078966.1 or WP_050695946.1.
- L-Arginine + H+ => Agmatine + CO2 in the cytosol. Arginine decarboxylase (EC 4.1.1.19), encoded by WP_025077718.1.
- 2 ATP + L-Glutamine + H2O + Bicarbonate => 2 ADP + Carbamoyl phosphate + L-Glutamate + 2 H+ + Phosphate in the cytosol. Carbamoyl-phosphate synthase (glutamine-hydrolysing) (EC 6.3.5.5), encoded by WP_050695981.1 or (WP_025078477.1 and WP_050695981.1).

Genes: WP_025078966.1, WP_050695946.1, WP_025077718.1, WP_050695981.1, WP_025078477.1

Subsystem: Arginine and proline metabolism